# Phosphotransferase system (PTS) - Polynucleobacter antarcticus
KEGG pathway pani02060
Organism: Polynucleobacter antarcticus (Prokaryotes > Bacteria > Betaproteobacteria > Polynucleobacter)
Genes are placed on KEGG's reference pathway by orthology. The organism may not use every step.
Only part of this genome's gene assignments is listed here.
Class: Environmental Information Processing > Membrane transport

The phosphoenolpyruvate (PEP)-dependent phosphotransferase system (PTS) is a major mechanism used by bacteria for uptake of carbohydrates, particularly hexoses, hexitols, and disaccharides, where the source of energy is from PEP. The PTS consists of two general components, enzyme I (EI) and histidine phosphocarrier protein (HPr), and of membrane-bound sugar specific permeases (enzymes II). Each enzyme II (EII) complex consists of one or two hydrophobic integral membrane domains (domains C and D) and two hydrophilic domains (domains A and B). EII complexes may exist as distinct proteins or as a single multidomain protein. The PTS catalyzes the uptake of carbohydrates and their conversion into their respective phosphoesters during transport. There are four successive phosphoryl transfers in the PTS. Initial autophosphorylation of EI, using PEP as a substrate, is followed by transfer of the phosphoryl group from EI to HPr. EIIA catalyzes the self-phosphoryl transfer from HPr after which the phosphoryl group is transferred to histidine or cysteine residues of EIIB. The sugar is transported through the membrane-bound EIIC and is phosphorylated by the appropriate sugar-specific EIIB.

Interactions and regulation (reference wiring, genes placed by orthology):
D-Mannose is linked to DCO16_10495 [manXa] (relation type not given).
DCO16_10495 [manXa] is linked to D-Mannose 6-phosphate (relation type not given).
Nitrogen is linked to DCO16_10290 [ptsN] (relation type not given).

Genes:
DCO16_10495: PTS fructose transporter subunit IIA [K02793; EC 2.7.1.191]
DCO16_10290: PTS sugar transporter subunit IIA [K02806; EC 2.7.1.-]
ptsP (DCO16_10485): phosphoenolpyruvate-protein phosphotransferase (PTS system enzyme I) [K08483; EC 2.7.3.9]
